Phenylalanine metabolism - Pseudomonadaceae bacterium T75
KEGG pathway pbau00360
Organism: Pseudomonadaceae bacterium T75 (Prokaryotes > Bacteria > other Gammaproteobacteria > unclassified Pseudomonadaceae)
Genes are placed on KEGG's reference pathway by orthology. The organism may not use every step.
Class: Metabolism > Amino acid metabolism

[Reactions]
Phenylpyruvate <=> L-Phenylalanine. L-Phenylalanine + 2-Oxoglutarate <=> Phenylpyruvate + L-Glutamate (R00694, EC 2.6.1.1, 2.6.1.57, 2.6.1.9). Catalysed by aspartate aminotransferase: OS670_16180; histidinol-phosphate aminotransferase: hisC (OS670_04065), hisC (OS670_08680); aromatic-amino-acid transaminase: OS670_00695.
D-Phenylalanine => Phenylpyruvate. D-Phenylalanine + H2O + Quinone <=> Phenylpyruvate + Ammonia + Hydroquinone (R01374, EC 1.4.5.1). Catalysed by D-amino-acid dehydrogenase: OS670_02280, dadA (OS670_10280), OS670_13100.
Phenylpyruvate => 2-Hydroxyphenylacetate. Phenylpyruvate + Oxygen <=> 2-Hydroxyphenylacetate + CO2 (R01372, EC 1.13.11.27). Catalysed by 4-hydroxyphenylpyruvate dioxygenase: hppD (OS670_16140).
2-Phenylacetamide => Phenylacetic acid. 2-Phenylacetamide + H2O <=> Phenylacetic acid + Ammonia (R02540, EC 3.5.1.4). Catalysed by amidase: OS670_18875.
L-Phenylalanine => L-Tyrosine. Tetrahydrobiopterin + L-Phenylalanine + Oxygen <=> Dihydrobiopterin + L-Tyrosine + H2O (R01795, EC 1.14.16.1). Catalysed by phenylalanine-4-hydroxylase: phhA (OS670_16190).
